A KEGG organism pathway
Organism: Roseiflexus castenholzii (Prokaryotes > Bacteria > Chloroflexota > Roseiflexus)
Derived from the reference map by orthology, which does not show that the pathway is active here.

Reactions
* Nitrogen => Ammonia. 16 ATP + Nitrogen + 8 Reduced ferredoxin + 8 H+ + 16 H2O <=> 16 Orthophosphate + 16 ADP + 8 Oxidized ferredoxin + 2 Ammonia + Hydrogen (R05185, EC 1.18.6.1). Catalysed by nitrogenase molybdenum-iron protein alpha chain: Rcas_4041; nitrogenase iron protein NifH: Rcas_4043; nitrogenase molybdenum-iron protein beta chain: Rcas_4040.
* Nitrite => Nitric oxide. Nitric oxide + H2O + Ferricytochrome c <=> Nitrite + Ferrocytochrome c + H+ (R00783, EC 1.7.2.1). Catalysed by nitrite reductase (NO-forming) / hydroxylamine reductase: Rcas_3430.
* Nitrite => Nitric oxide. Nitric oxide + H2O + Oxidized azurin <=> Nitrite + Reduced azurin + H+ (R00785, EC 1.7.2.1). Catalysed by nitrite reductase (NO-forming) / hydroxylamine reductase: Rcas_3430.
* Ammonia => L-Glutamine. ATP + L-Glutamate + Ammonia <=> ADP + Orthophosphate + L-Glutamine (R00253, EC 6.3.1.2). Catalysed by glutamine synthetase: Rcas_1901, Rcas_2494, Rcas_3479.
* L-Glutamine => L-Glutamate. 2 L-Glutamate + 2 Oxidized ferredoxin <=> L-Glutamine + 2-Oxoglutarate + 2 Reduced ferredoxin + 2 H+ (R00021, EC 1.4.7.1). Catalysed by glutamate synthase (ferredoxin): Rcas_1903.
* L-Glutamate <=> Ammonia. L-Glutamate + NAD+ + H2O <=> 2-Oxoglutarate + Ammonia + NADH + H+ (R00243, EC 1.4.1.3). Catalysed by glutamate dehydrogenase (NAD(P)+): Rcas_0724, Rcas_2006.
* L-Glutamate <=> Ammonia. L-Glutamate + NADP+ + H2O <=> 2-Oxoglutarate + Ammonia + NADPH + H+ (R00248, EC 1.4.1.3). Catalysed by glutamate dehydrogenase (NAD(P)+): Rcas_0724, Rcas_2006.
* CO2 => HCO3-. HCO3- + H+ <=> CO2 + H2O (R10092, EC 4.2.1.1). Catalysed by carbonic anhydrase: Rcas_1333.
* Hydroxylamine => Ammonia. Ammonia + NAD+ + H2O <=> Hydroxylamine + NADH + H+ (R00143, EC 1.7.99.1). Catalysed by nitrite reductase (NO-forming) / hydroxylamine reductase: Rcas_3430.
* 2-Nitropropane => Nitrite. Ethylnitronate + Oxygen + Reduced FMN <=> Acetaldehyde + Nitrite + FMN + H2O (R00025, EC 1.13.12.16). Catalysed by nitronate monooxygenase: Rcas_3174.

The pathway described above: Nitrogen metabolism - Roseiflexus castenholzii
KEGG pathway rca00910
Class: Metabolism > Energy metabolism

Modules complete in this genome
* Nitrogen fixation, nitrogen => ammonia (M00175)
